Organism: Spongiibacter IMCC21906, genome GCF_001010805.1 (Gammaproteobacteria); 6 of 6 orthologous groups of one pathway present.

- RnfA, Na+-translocating ferredoxin:NAD+ oxidoreductase RNF, RnfA subunit (COG4657; EC 7.2.1.2): IMCC21906_RS07020 (WP_047011571.1, 192 aa)
- RnfB, Na+-translocating ferredoxin:NAD+ oxidoreductase RNF, RnfB subunit (COG2878; EC 7.2.1.2): IMCC21906_RS07015 (WP_047011570.1, 202 aa)
- RnfC, Na+-translocating ferredoxin:NAD+ oxidoreductase  RNF, RnfC subunit (COG4656; EC 7.2.1.2): IMCC21906_RS07010 (WP_047011569.1, 795 aa)
- RnfD, Na+-translocating ferredoxin:NAD+ oxidoreductase  RNF, RnfD subunit (COG4658; EC 7.2.1.2): IMCC21906_RS07005 (WP_047011568.1, 348 aa)
- RnfE, Na+-translocating ferredoxin:NAD+ oxidoreductase  RNF, RnfE subunit (COG4660; EC 7.2.1.2): IMCC21906_RS06995 (WP_047011566.1, 237 aa)
- RnfG, Na+-translocating ferredoxin:NAD+ oxidoreductase RNF, RnfG subunit (COG4659; EC 7.2.1.2): IMCC21906_RS07000 (WP_047011567.1, 212 aa)

Pathway or system: Na+-translocating Fd:NADH oxidoreductase.
